MapMan bin: Protein homeostasis > ubiquitin-proteasome system > ubiquitin-fold protein deconjugation > RUB deconjugation > COP9 signalosome complex > component CSN6
Species: Oryza sativa ssp. indica
Database: MapMan bin assignment (PLAZA 5.0)
Identifier: 19.2.3.3.1.6
Parent bin: Protein homeostasis > ubiquitin-proteasome system > ubiquitin-fold protein deconjugation > RUB deconjugation > COP9 signalosome complex

Genes assigned to this bin (1):
- OsR498G0816398400.01
